Pathway: Glyoxylate and dicarboxylate metabolism - Flavivirga abyssicola
KEGG pathway fay00630
Organism: Flavivirga abyssicola (Prokaryotes > Bacteria > Bacteroidota > Flavivirga)
The steps and any description are KEGG's general ones. This genome's genes are matched to them by orthology.
Class: Metabolism > Carbohydrate metabolism

Glyoxylate cycle (module M00012, partly present):
Step 1: Acetyl-CoA + Oxaloacetate <=> Citrate. Citrate + CoA <=> Acetyl-CoA + H2O + Oxaloacetate (R00351, EC 2.3.3.1). Catalysed by citrate synthase: Q4Q34_11615.
Step 2: Citrate <=> cis-Aconitate. Citrate <=> cis-Aconitate + H2O (R01325, EC 4.2.1.3). Catalysed by aconitate hydratase: Q4Q34_00570.
Step 3: cis-Aconitate <=> Isocitrate. Isocitrate <=> cis-Aconitate + H2O (R01900, EC 4.2.1.3). Catalysed by aconitate hydratase: Q4Q34_00570.
Step 4: Isocitrate => Glyoxylate. Reaction R00479. No gene is listed for this step.
Step 5: Acetyl-CoA + Glyoxylate => (S)-Malate. Reaction R00472 or R00473 then R10612. No gene is listed for this step.
Step 6: (S)-Malate <=> Oxaloacetate. (S)-Malate + NAD+ <=> Oxaloacetate + NADH + H+ (R00342, EC 1.1.1.37). Catalysed by malate dehydrogenase: mdh (Q4Q34_11765).

Propanoyl-CoA metabolism, propanoyl-CoA => succinyl-CoA (module M00741, partly present):
Step 1: Propanoyl-CoA => (S)-Methylmalonyl-CoA. ATP + Propanoyl-CoA + HCO3- <=> ADP + Orthophosphate + (S)-Methylmalonyl-CoA (R01859, EC 6.4.1.3). Catalysed by propionyl-CoA carboxylase beta subunit: Q4Q34_14810.
Step 2: (S)-Methylmalonyl-CoA => (R)-Methylmalonyl-CoA. (R)-Methylmalonyl-CoA <=> (S)-Methylmalonyl-CoA (R02765, EC 5.1.99.1). Catalysed by methylmalonyl-CoA/ethylmalonyl-CoA epimerase: mce (Q4Q34_07670).
Step 3: (R)-Methylmalonyl-CoA <=> Succinyl-CoA (R00833, EC 5.4.99.2). Catalysed by methylmalonyl-CoA mutase: Q4Q34_02235, scpA (Q4Q34_02245).

Further reactions:
* Acetyl-CoA => Acetoacetyl-CoA. 2 Acetyl-CoA <=> CoA + Acetoacetyl-CoA (R00238, EC 2.3.1.9). Catalysed by acetyl-CoA C-acetyltransferase: Q4Q34_15145.
* (2S)-Ethylmalonyl-CoA <=> (2R)-Ethylmalonyl-CoA (R09979, EC 5.1.99.1). Catalysed by methylmalonyl-CoA/ethylmalonyl-CoA epimerase: mce.
* 2-Phosphoglycolate => Glycolate. 2-Phosphoglycolate + H2O <=> Glycolate + Orthophosphate (R01334, EC 3.1.3.18). Catalysed by phosphoglycolate phosphatase: Q4Q34_16700.
* Glycine => L-Serine. 5,10-Methylenetetrahydrofolate + Glycine + H2O <=> Tetrahydrofolate + L-Serine (R00945, EC 2.1.2.1). Catalysed by glycine hydroxymethyltransferase: glyA (Q4Q34_18385).
* Glycine => Ammonia. Glycine + Tetrahydrofolate + NAD+ <=> 5,10-Methylenetetrahydrofolate + Ammonia + CO2 + NADH + H+ (R01221, EC 1.4.1.27). Catalysed by glycine cleavage system P protein (glycine dehydrogenase): gcvP (Q4Q34_11240); dihydrolipoyl dehydrogenase: lpdA (Q4Q34_15060), lpdA (Q4Q34_19000); glycine cleavage system T protein (aminomethyltransferase): gcvT (Q4Q34_16665); glycine cleavage system H protein: gcvH (Q4Q34_09685).
* Glycolaldehyde <=> Glycolate. Glycolaldehyde + NAD+ + H2O <=> Glycolate + NADH + H+ (R01333, EC 1.2.1.21). Catalysed by lactaldehyde dehydrogenase / glycolaldehyde dehydrogenase: aldA (Q4Q34_12235).
* L-Glutamate => L-Glutamine. ATP + L-Glutamate + Ammonia <=> ADP + Orthophosphate + L-Glutamine (R00253, EC 6.3.1.2). Catalysed by glutamine synthetase: Q4Q34_13775, Q4Q34_13780.
* Acetate => Acetyl-CoA. ATP + Acetate + CoA <=> AMP + Diphosphate + Acetyl-CoA (R00235, EC 6.2.1.1). Catalysed by acetyl-CoA synthetase: acs (Q4Q34_14700).
* 4-Hydroxy-2-oxoglutarate <=> Pyruvate + Glyoxylate (R00470, EC 4.1.3.42). Catalysed by 2-dehydro-3-deoxyphosphogluconate aldolase / (4S)-4-hydroxy-2-oxoglutarate aldolase: Q4Q34_03670.
* N-Formylderivatives => Formate. 10-Formyltetrahydrofolate + H2O <=> Formate + Tetrahydrofolate (R00944, EC 3.5.1.10). Catalysed by formyltetrahydrofolate deformylase: purU (Q4Q34_13850).
* meso-Tartaric acid <=> 2-Hydroxy-3-oxosuccinate. meso-Tartaric acid + NAD+ <=> 2-Hydroxy-3-oxosuccinate + NADH + H+ (R02545, EC 1.1.1.93). Catalysed by tartrate dehydrogenase/decarboxylase / D-malate dehydrogenase: Q4Q34_12275.
* (R,R)-Tartaric acid <=> 2-Hydroxy-3-oxosuccinate. (R,R)-Tartaric acid + NAD+ <=> 2-Hydroxy-3-oxosuccinate + NADH + H+ (R06180, EC 1.1.1.93). Catalysed by tartrate dehydrogenase/decarboxylase / D-malate dehydrogenase: Q4Q34_12275.

Modules complete in this genome:
* Glycine cleavage system (M00621)
